Organism: Populus trichocarpa
Source: MapMan bin assignment (PLAZA 5.0)

Tryptophan aminotransferase (4):
LOC112324299, LOC7456901, LOC112328448, LOC7492386

Flavin-dependent monooxygenase (12):
LOC7495747, LOC7477015, LOC7461094, LOC7494766, LOC7492439, LOC7473157, LOC7495723, LOC7462966, LOC18105996, LOC18111290, LOC7462947, LOC18099172

MapMan bin: Phytohormone action > auxin > biosynthesis > indole-3-pyruvic acid (IPyA) pathway
Identifier: 11.2.1.1
Parent bin: Phytohormone action > auxin > biosynthesis
Child terms with annotated genes: Phytohormone action > auxin > biosynthesis > indole-3-pyruvic acid (IPyA) pathway > tryptophan aminotransferase (4); Phytohormone action > auxin > biosynthesis > indole-3-pyruvic acid (IPyA) pathway > flavin-dependent monooxygenase (YUCCA) (12)
